A KEGG organism pathway
Organism: Eubacterium ventriosum (Prokaryotes > Bacteria > Clostridia > Eubacterium)
Genes are placed on KEGG's reference pathway by orthology. The organism may not use every step.

## Reactions
- dTDP-glucose => dTDP-4-oxo-6-deoxy-D-glucose. dTDP-glucose <=> dTDP-4-oxo-6-deoxy-D-glucose + H2O (R06513, EC 4.2.1.46). Catalysed by dTDP-glucose 4,6-dehydratase: rfbB (NQ558_02950).
- D-Glucose 1-phosphate <=> D-Glucose 6-phosphate (R08639, EC 5.4.2.2). Catalysed by phosphoglucomutase: NQ558_05570.
- D-Glucose => D-Glucose 6-phosphate. ATP + D-Glucose <=> ADP + D-Glucose 6-phosphate (R00299, EC 2.7.1.2). Catalysed by glucokinase: NQ558_05350.

Name of this pathway: Streptomycin biosynthesis - Eubacterium ventriosum
KEGG pathway evn00521
Class: Metabolism > Biosynthesis of other secondary metabolites

Streptomycin is an aminocyclitol-aminoglycoside antibiotic produced by Streptomyces griseus. Streptomycin consists of aminocyclitol (streptidine), 6-deoxyhexose (streptose), and N-methyl-L-glucosamine moieties, which are formed by independent biosynthetic pathways. All of the moieties are derived from D-glucose. The streptidine moiety is synthesized via myo-inositol, which is then oxidized at C-1 and transaminated to give scyllo-inosamine. After phosphorylation, the compound is transamidinated by arginine. The same procedure is repeated at the C-3 position. The streptose moiety is made from D-glucose via a dTDP-glucose pathway. The exact biosynthetic route for the N-methyl-L-glucosamine moiety is unknown, though the biosynthetic gene cluster have been proposed.
